Pathway: Biotin metabolism - Azospirillum baldaniorum Sp245
KEGG pathway abs00780
Organism: Azospirillum baldaniorum Sp245 (Prokaryotes > Bacteria > Alphaproteobacteria > Azospirillum)
Genes are placed on KEGG's reference pathway by orthology. The organism may not use every step.
Class: Metabolism > Metabolism of cofactors and vitamins

Pimeloyl-ACP biosynthesis, BioC-BioH pathway, malonyl-ACP => pimeloyl-ACP (module M00572, complete in this genome):
1. Malonyl-[acyl-carrier protein] => Malonyl-[acp] methyl ester. S-Adenosyl-L-methionine + Malonyl-[acyl-carrier protein] <=> S-Adenosyl-L-homocysteine + Malonyl-[acp] methyl ester (R09543, EC 2.1.1.197). Catalysed by malonyl-CoA O-methyltransferase: bioCD (AZOBR_p440137).
2. Malonyl-[acp] methyl ester => 3-Ketoglutaryl-[acp] methyl ester. Malonyl-[acp] methyl ester + Malonyl-[acyl-carrier protein] <=> 3-Ketoglutaryl-[acp] methyl ester + CO2 + Acyl-carrier protein (R10115, EC 2.3.1.179, 2.3.1.41). Catalysed by 3-oxoacyl-[acyl-carrier-protein] synthase I: AZOBR_50015; 3-oxoacyl-[acyl-carrier-protein] synthase II: fabF2 (AZOBR_110109), fabF1 (AZOBR_50012).
3. 3-Ketoglutaryl-[acp] methyl ester => 3-Hydroxyglutaryl-[acp] methyl ester. 3-Ketoglutaryl-[acp] methyl ester + NADPH + H+ <=> 3-Hydroxyglutaryl-[acp] methyl ester + NADP+ (R10116, EC 1.1.1.100). Catalysed by 3-oxoacyl-[acyl-carrier protein] reductase: fabG2 (AZOBR_110107), fabG1 (AZOBR_50013), AZOBR_70201, AZOBR_p1110022, AZOBR_p1160043, AZOBR_p130154, AZOBR_p210111, fabG (AZOBR_p270125), AZOBR_p280096, AZOBR_p330030, putative short-chain dehydrogenase (AZOBR_p410035).
4. 3-Hydroxyglutaryl-[acp] methyl ester => Enoylglutaryl-[acp] methyl ester. 3-Hydroxyglutaryl-[acp] methyl ester <=> Enoylglutaryl-[acp] methyl ester + H2O (R10117, EC 4.2.1.59). Catalysed by 3-hydroxyacyl-[acyl-carrier-protein] dehydratase: fabZ (AZOBR_100285).
5. Enoylglutaryl-[acp] methyl ester => Glutaryl-[acp] methyl ester. Enoylglutaryl-[acp] methyl ester + NADPH + H+ <=> Glutaryl-[acp] methyl ester + NADP+ (R10118, EC 1.3.1.10). Catalysed by enoyl-[acyl-carrier protein] reductase I: fabI1 (AZOBR_110041), fabI2 (AZOBR_150088).
6. Glutaryl-[acp] methyl ester => 3-Ketopimeloyl-[acp] methyl ester. Glutaryl-[acp] methyl ester + Malonyl-[acyl-carrier protein] <=> 3-Ketopimeloyl-[acp] methyl ester + CO2 + Acyl-carrier protein (R10119, EC 2.3.1.179, 2.3.1.41). Catalysed by 3-oxoacyl-[acyl-carrier-protein] synthase I: AZOBR_50015; 3-oxoacyl-[acyl-carrier-protein] synthase II: fabF2, fabF1.
7. 3-Ketopimeloyl-[acp] methyl ester => 3-Hydroxypimeloyl-[acp] methyl ester. 3-Ketopimeloyl-[acp] methyl ester + NADPH + H+ <=> 3-Hydroxypimeloyl-[acp] methyl ester + NADP+ (R10120, EC 1.1.1.100). Catalysed by 3-oxoacyl-[acyl-carrier protein] reductase: fabG2, fabG1, AZOBR_70201, AZOBR_p1110022, AZOBR_p1160043, AZOBR_p130154, AZOBR_p210111, fabG, AZOBR_p280096, AZOBR_p330030, putative short-chain dehydrogenase.
8. 3-Hydroxypimeloyl-[acp] methyl ester => Enoylpimeloyl-[acp] methyl ester. 3-Hydroxypimeloyl-[acp] methyl ester <=> Enoylpimeloyl-[acp] methyl ester + H2O (R10121, EC 4.2.1.59). Catalysed by 3-hydroxyacyl-[acyl-carrier-protein] dehydratase: fabZ.
9. Enoylpimeloyl-[acp] methyl ester => Pimeloyl-[acyl-carrier protein] methyl ester. Enoylpimeloyl-[acp] methyl ester + NADPH + H+ <=> Pimeloyl-[acyl-carrier protein] methyl ester + NADP+ (R10122, EC 1.3.1.10). Catalysed by enoyl-[acyl-carrier protein] reductase I: fabI1, fabI2.
10. Pimeloyl-[acyl-carrier protein] methyl ester => Pimeloyl-[acyl-carrier protein]. Pimeloyl-[acyl-carrier protein] methyl ester + H2O <=> Pimeloyl-[acyl-carrier protein] + Methanol (R09725, EC 3.1.1.85). Catalysed by pimeloyl-[acyl-carrier protein] methyl ester esterase: AZOBR_p440135.

Biotin biosynthesis, pimeloyl-ACP/CoA => biotin (module M00123, complete in this genome):
1. Pimeloyl-[acyl-carrier protein] => 8-Amino-7-oxononanoate. Pimeloyl-[acyl-carrier protein] + L-Alanine <=> 8-Amino-7-oxononanoate + Acyl-carrier protein + CO2 (R10124, EC 2.3.1.47). Catalysed by 8-amino-7-oxononanoate synthase: AZOBR_p440134.
2. New starting compound: Pimeloyl-CoA => 8-Amino-7-oxononanoate. Pimeloyl-CoA + L-Alanine <=> 8-Amino-7-oxononanoate + CoA + CO2 (R03210, EC 2.3.1.47). Catalysed by 8-amino-7-oxononanoate synthase: AZOBR_p440134.
3. 8-Amino-7-oxononanoate => 7,8-Diaminononanoate. S-Adenosyl-L-methionine + 8-Amino-7-oxononanoate <=> S-Adenosyl-4-methylthio-2-oxobutanoate + 7,8-Diaminononanoate (R03231, EC 2.6.1.62). Catalysed by adenosylmethionine---8-amino-7-oxononanoate aminotransferase: bioA (AZOBR_p440138).
4. 7,8-Diaminononanoate => Dethiobiotin. ATP + 7,8-Diaminononanoate + CO2 <=> ADP + Orthophosphate + Dethiobiotin (R03182, EC 6.3.3.3). Catalysed by dethiobiotin synthetase: bioCD.
5. Dethiobiotin => Biotin. Dethiobiotin + Sulfur donor + 2 S-Adenosyl-L-methionine + 2 e- + 2 H+ <=> Biotin + 2 L-Methionine + 2 5'-Deoxyadenosine (R01078, EC 2.8.1.6). Catalysed by biotin synthase: bioB (AZOBR_p440139).

Further reactions:
  8-Amino-7-(carboxyamino)nonanoate => Dethiobiotin. 8-Amino-7-(carboxyamino)nonanoate + ATP <=> Dethiobiotin + ADP + Orthophosphate (R12934, EC 6.3.3.3). Catalysed by dethiobiotin synthetase: bioCD.
  Biotin => Biotinyl-5'-AMP. ATP + Biotin <=> Diphosphate + Biotinyl-5'-AMP (R01074, EC 6.3.4.15). Catalysed by BirA family transcriptional regulator, biotin operon repressor / biotin---[acetyl-CoA-carboxylase] ligase: AZOBR_100257.
  Biotinyl-5'-AMP => Holo-[carboxylase]. Biotinyl-5'-AMP + Apo-[carboxylase] <=> AMP + Holo-[carboxylase] (R05145, EC 6.3.4.15). Catalysed by BirA family transcriptional regulator, biotin operon repressor / biotin---[acetyl-CoA-carboxylase] ligase: AZOBR_100257.

Modules complete in this genome:
  Biotin biosynthesis, pimeloyl-ACP/CoA => biotin (M00123)
  Pimeloyl-ACP biosynthesis, BioC-BioH pathway, malonyl-ACP => pimeloyl-ACP (M00572)
